Organism: Methanolobus zinderi. Proteins placed by automatic annotation (unreviewed entries).

Member: dihydroneopterin aldolase (EC 4.1.2.25). Genes: mptD (HWN40_10710, A0A7D5IQM6)
  7,8-dihydroneopterin = 6-hydroxymethyl-7,8-dihydropterin + glycolaldehyde [RHEA:10540]
Member: 2-amino-4-hydroxy-6-hydroxymethyldihydropteridine diphosphokinase (EC 2.7.6.3). Genes: mptE (HWN40_07005, A0A7D5I0R3)
  6-hydroxymethyl-7,8-dihydropterin + ATP = (7,8-dihydropterin-6-yl)methyl diphosphate + AMP + H(+) [RHEA:11412]
Member: GTP cyclohydrolase IV (EC 3.5.4.39). Genes: mptA (HWN40_01845, A0A7D5E7N4)
  GTP + H2O = 7,8-dihydroneopterin 2',3'-cyclic phosphate + formate + diphosphate + H(+) [RHEA:25860]
Member: beta-ribofuranosylphenol 5'-phosphate synthase (EC 2.4.2.54). Genes: HWN40_12540 (A0A7D5E7V3)
  5-phospho-alpha-D-ribose 1-diphosphate + 4-hydroxybenzoate + H(+) = 4-(beta-D-ribofuranosyl)phenol 5'-phosphate + CO2 + diphosphate [RHEA:48556]

Pathway: 5,6,7,8-tetrahydromethanopterin biosynthesis (cofactor biosynthesis) in Methanolobus zinderi.
